Pantothenate and CoA biosynthesis - Iamia sp. SCSIO 61187
KEGG pathway iam00770
Organism: Iamia sp. SCSIO 61187 (Prokaryotes > Bacteria > Actinomycetota > Iamia)
Genes are placed on KEGG's reference pathway by orthology. The organism may not use every step.
Class: Metabolism > Metabolism of cofactors and vitamins

[Pantothenate biosynthesis, valine/L-aspartate => pantothenate (module M00119, complete in this genome)]
1) L-Valine <=> 3-Methyl-2-oxobutanoic acid. L-Valine + 2-Oxoglutarate <=> 3-Methyl-2-oxobutanoic acid + L-Glutamate (R01214, EC 2.6.1.42). Catalysed by branched-chain amino acid aminotransferase: HC251_08285, HC251_20120.
2) 3-Methyl-2-oxobutanoic acid => 2-Dehydropantoate. 5,10-Methylenetetrahydrofolate + 3-Methyl-2-oxobutanoic acid + H2O <=> Tetrahydrofolate + 2-Dehydropantoate (R01226, EC 2.1.2.11). Catalysed by 3-methyl-2-oxobutanoate hydroxymethyltransferase: panB (HC251_24490).
3) 2-Dehydropantoate <=> (R)-Pantoate. (R)-Pantoate + NADP+ <=> 2-Dehydropantoate + NADPH + H+ (R02472, EC 1.1.1.169). Catalysed by 2-dehydropantoate 2-reductase: HC251_06825.
4) New starting compound: L-Aspartate => beta-Alanine. L-Aspartate <=> beta-Alanine + CO2 (R00489, EC 4.1.1.11). Catalysed by aspartate 1-decarboxylase: HC251_20700.
5) (R)-Pantoate + beta-Alanine => Pantothenate. ATP + (R)-Pantoate + beta-Alanine <=> AMP + Diphosphate + Pantothenate (R02473, EC 6.3.2.1). Catalysed by pantoate--beta-alanine ligase: HC251_20705.

[Coenzyme A biosynthesis, pantothenate => CoA (module M00120, complete in this genome)]
1) Pantothenate => D-4'-Phosphopantothenate. ATP + Pantothenate <=> ADP + D-4'-Phosphopantothenate (R03018, EC 2.7.1.33). Catalysed by type III pantothenate kinase: HC251_03645.
2) D-4'-Phosphopantothenate => (R)-4'-Phosphopantothenoyl-L-cysteine. CTP + D-4'-Phosphopantothenate + L-Cysteine <=> CMP + Diphosphate + (R)-4'-Phosphopantothenoyl-L-cysteine (R04231, EC 6.3.2.5). Catalysed by phosphopantothenoylcysteine decarboxylase / phosphopantothenate---cysteine ligase: coaBC (HC251_11990).
3) (R)-4'-Phosphopantothenoyl-L-cysteine => Pantetheine 4'-phosphate. (R)-4'-Phosphopantothenoyl-L-cysteine <=> Pantetheine 4'-phosphate + CO2 (R03269, EC 4.1.1.36). Catalysed by phosphopantothenoylcysteine decarboxylase / phosphopantothenate---cysteine ligase: coaBC.
4) Pantetheine 4'-phosphate <=> Dephospho-CoA. ATP + Pantetheine 4'-phosphate <=> Diphosphate + Dephospho-CoA (R03035, EC 2.7.7.3). Catalysed by pantetheine-phosphate adenylyltransferase: HC251_05745, coaD (HC251_18065).
5) Dephospho-CoA => CoA. ATP + Dephospho-CoA <=> ADP + CoA (R00130, EC 2.7.1.24). Catalysed by dephospho-CoA kinase: HC251_13375.

[Further reactions]
  3-Aminopropanal => beta-Alanine. 3-Aminopropanal + NAD+ + H2O <=> beta-Alanine + NADH + H+ (R00904, EC 1.2.1.3). Catalysed by aldehyde dehydrogenase (NAD+): HC251_01810, HC251_06750, HC251_10915, HC251_19795.
  CoA + Apo-[acyl-carrier protein] => Acyl-carrier protein + Adenosine 3',5'-bisphosphate. CoA + Apo-[acyl-carrier protein] <=> Adenosine 3',5'-bisphosphate + Acyl-carrier protein (R01625, EC 2.7.8.7). Catalysed by holo-[acyl-carrier protein] synthase: HC251_03590.
  Pyruvate => (S)-2-Acetolactate. (S)-2-Acetolactate + CO2 <=> 2 Pyruvate (R00226, EC 2.2.1.6). Catalysed by acetolactate synthase I/II/III large subunit: HC251_20300, HC251_24530; acetolactate synthase I/III small subunit: ilvN (HC251_20295).
  (S)-2-Acetolactate => (R)-2,3-Dihydroxy-3-methylbutanoate. (R)-2,3-Dihydroxy-3-methylbutanoate + NADP+ <=> (S)-2-Acetolactate + NADPH + H+ (R04439, EC 1.1.1.86). Catalysed by ketol-acid reductoisomerase: ilvC (HC251_20290).
  (R)-2,3-Dihydroxy-3-methylbutanoate => 3-Methyl-2-oxobutanoic acid. (R)-2,3-Dihydroxy-3-methylbutanoate <=> 3-Methyl-2-oxobutanoic acid + H2O (R04441, EC 4.2.1.9). Catalysed by dihydroxy-acid dehydratase: ilvD (HC251_09940).
  5,6-Dihydrouracil => 3-Ureidopropionate. 5,6-Dihydrouracil + H2O <=> 3-Ureidopropionate (R02269, EC 3.5.2.2). Catalysed by dihydropyrimidinase: hydA (HC251_06905).
  3-Ureidopropionate => beta-Alanine. 3-Ureidopropionate + H2O <=> beta-Alanine + CO2 + Ammonia (R00905, EC 3.5.1.6). Catalysed by beta-ureidopropionase: HC251_06900; beta-ureidopropionase / N-carbamoyl-L-amino-acid hydrolase: HC251_12260.
  Pantetheine => Pantetheine 4'-phosphate. ATP + Pantetheine <=> ADP + Pantetheine 4'-phosphate (R02971, EC 2.7.1.33). Catalysed by type III pantothenate kinase: HC251_03645.
  N-((R)-Pantothenoyl)-L-cysteine => (R)-4'-Phosphopantothenoyl-L-cysteine. ATP + N-((R)-Pantothenoyl)-L-cysteine <=> ADP + (R)-4'-Phosphopantothenoyl-L-cysteine (R04391, EC 2.7.1.33). Catalysed by type III pantothenate kinase: HC251_03645.

[Modules complete in this genome]
  Valine/isoleucine biosynthesis, pyruvate => valine / 2-oxobutanoate => isoleucine (M00019)
  Pantothenate biosynthesis, valine/L-aspartate => pantothenate (M00119)
  Coenzyme A biosynthesis, pantothenate => CoA (M00120)
